Inorganic Ion Transport and Metabolism in Desulfococcus multivorans DSM 2059
Subsystem of EMBL GEMs Desulfococcus multivorans DSM 2059, a genome-scale metabolic model of Desulfococcus multivorans DSM 2059. It holds 26 reactions and 24 genes.
The model file names no subsystems; reactions are grouped by the subsystem or pathway that their identifiers have in BiGG, VMH, KEGG or MetaCyc, so a group may be only a fragment of its pathway.

1. Calcium / sodium antiporter (1:1) (CAt6pp)
   Calcium [cytosol] + Sodium [periplasm] <=> Sodium [cytosol] + Calcium [periplasm]
   Genes: WP_020875580.1

2. Chloride transport out via proton antiport (2:1) (periplasm) (CLt3_2pp)
   H+ [cytosol] + 2 Chloride [periplasm] => 2 Chloride [cytosol] + H+ [periplasm]
   Genes: WP_020877606.1

3. Cobalt II transport via ABC system periplasm I (Cobalt2abcppI)
   ATP [cytosol] + H2O [cytosol] + Co2+ [periplasm] => ADP [cytosol] + Co2+ [cytosol] + H+ [cytosol] + Phosphate [cytosol]
   Genes: WP_020877222.1 and WP_020877223.1 and WP_020877224.1

4. FMNH2-dependent monooxygenase (FDMO), EC 1.14.14.5
   Reduced FMN + Isethionic acid + O2 => FMN + Glycolaldehyde + H+ + H2O + Sulfite  (cytosol)

5. FMNH2-dependent monooxygenase (methanesulfonate) (FDMO2), EC 1.14.14.5
   Reduced FMN + Methanesulfonate + O2 => Formaldehyde + FMN + H+ + H2O + Sulfite  (cytosol)

6. Iron (II) transport via ABC system (periplasm) (FE2abcpp)
   ATP [cytosol] + H2O [cytosol] + Fe2+ [periplasm] => ADP [cytosol] + Fe2+ [cytosol] + H+ [cytosol] + Phosphate [cytosol]
   Genes: WP_020877238.1 or WP_020878176.1

7. Fe-enterobactin transport via ABC system (periplasm) (FEENTERabcpp), EC 3.6.3.34
   ATP [cytosol] + H2O [cytosol] + Fe-enterobactin [periplasm] => ADP [cytosol] + Fe-enterobactin [cytosol] + H+ [cytosol] + Phosphate [cytosol]

8. Enterochelin Esterase (Fe containing) (ENTERES2)
   Fe-enterobactin + 3 H2O => 3 2,3-dihydroxybenzoylserine + Fe3+ + 3 H+  (cytosol)

9. Fe-enterobactin reduction (Fe(III)-unloading) (FEENTERR2)
   2 Fe-enterobactin + Reduced FMN => 2 Enterochelin + 2 Fe2+ + FMN + 2 H+  (cytosol)

10. Enterochelin transport (secretion periplasm) (FEENTERtex)
   Enterochelin [periplasm] + H+ [periplasm] => H+ [cytosol] + Enterochelin [extracellular space]
   Genes: WP_020878699.1

11. Magnesium (Mg+2) ABC transporter (ubtake, periplasm) (MG2uabcpp), EC 3.6.3.2
   ATP [cytosol] + H2O [cytosol] + Magnesium [periplasm] => ADP [cytosol] + H+ [cytosol] + Magnesium [cytosol] + Phosphate [cytosol]
   Genes: WP_020876576.1 or WP_020876917.1

12. Molybdate transport via ABC system (periplasm) (MOBDabcpp), EC 3.6.3.29
   ATP [cytosol] + H2O [cytosol] + Molybdate [periplasm] => ADP [cytosol] + H+ [cytosol] + Molybdate [cytosol] + Phosphate [cytosol]
   Genes: WP_020877245.1 and WP_020877246.1 and WP_020877247.1

13. Nitrious oxide transport (diffusion) (N2Otpp)
   Nitrous oxide [periplasm] <=> Nitrous oxide [cytosol]
   Genes: none (spontaneous)

14. Sodium transport out via proton antiport (cytoplasm to periplasm) (NAt3pp)
   Sodium [cytosol] + H+ [periplasm] => H+ [cytosol] + Sodium [periplasm]
   Genes: WP_020875612.1 or WP_020876006.1 or WP_020876747.1

15. Ammonia reversible transport (periplasm) (NH4tpp)
   Ammonium [periplasm] <=> Ammonium [cytosol]
   Genes: WP_020875820.1 (can also be spontaneous)

16. NO transport (diffusion) (NOtpp)
   Nitric oxide [periplasm] <=> Nitric oxide [cytosol]
   Genes: none (spontaneous)

17. Phosphate reversible transport via symport (periplasm) (PIt2rpp)
   H+ [periplasm] + Phosphate [periplasm] <=> H+ [cytosol] + Phosphate [cytosol]

18. Salmochelin S4 Fe III transport via ABC system periplasm (SALCHS4FEabcpp)
   ATP [cytosol] + H2O [cytosol] + Salmochelin-S4-Fe-III [periplasm] => ADP [cytosol] + H+ [cytosol] + Phosphate [cytosol] + Salmochelin-S4-Fe-III [cytosol]

19. Salmochelin S4 Fe III reduction Fe III unloading (SALCHS4FER2)
   Reduced FMN + 2 Salmochelin-S4-Fe-III => 2 Fe2+ + FMN + 2 H+ + 2 Salmochelin-S4  (cytosol)

20. Salmochelin S4 transport secretion periplasm (SALCHS4tex)
   H+ [periplasm] + Salmochelin-S4 [periplasm] => H+ [cytosol] + Salmochelin-S4 [extracellular space]

21. Sulfate transport via ABC system (periplasm) (SULabcpp), EC 3.6.3.25
   ATP [cytosol] + H2O [cytosol] + Sulfate [periplasm] => ADP [cytosol] + H+ [cytosol] + Phosphate [cytosol] + Sulfate [cytosol]
   Genes: WP_020877245.1 and WP_020877246.1 and WP_020877247.1

22. Zinc (Zn+2) transport via ABC system (periplasm) (ZNabcpp), EC 3.6.3.5
   ATP [cytosol] + H2O [cytosol] + Zinc [periplasm] => ADP [cytosol] + H+ [cytosol] + Phosphate [cytosol] + Zinc [cytosol]
   Genes: WP_020875365.1 and WP_020875366.1 and WP_020878086.1

23. Copper (Cu+2) ABC transporter (periplasm) (CU2abcpp), EC 3.6.3.4
   ATP [cytosol] + Cu2+ [cytosol] + H2O [cytosol] => ADP [cytosol] + H+ [cytosol] + Phosphate [cytosol] + Cu2+ [periplasm]
   Genes: WP_040414610.1

24. Copper transport in via permease (no H+) (CU2tpp)
   Cu2+ [periplasm] => Cu2+ [cytosol]

25. Potassium transport in via proton symport (periplasm) (Kt2pp)
   H+ [periplasm] + Potassium [periplasm] => H+ [cytosol] + Potassium [cytosol]
   Genes: WP_020877007.1 or WP_020877785.1

26. Potassium transport out via proton antiport (periplasm) (Kt3pp)
   Potassium [cytosol] + H+ [periplasm] => H+ [cytosol] + Potassium [periplasm]
   Genes: WP_020876747.1 or WP_020877430.1